Pathway: C5-Branched dibasic acid metabolism - Paraphotobacterium marinum
KEGG pathway pmai00660
Organism: Paraphotobacterium marinum (Prokaryotes > Bacteria > other Gammaproteobacteria > Paraphotobacterium)
Derived from the reference map by orthology, which does not show that the pathway is active here.
Class: Metabolism > Carbohydrate metabolism

Reactions:
(R)-2-Methylmalate <=> 2-Methylmaleate. (R)-2-Methylmalate <=> 2-Methylmaleate + H2O (R03896, EC 4.2.1.35). Catalysed by 3-isopropylmalate/(R)-2-methylmalate dehydratase large subunit: CF386_12485.
2-Methylmaleate <=> D-erythro-3-Methylmalate. 2-Methylmaleate + H2O <=> D-erythro-3-Methylmalate (R03898, EC 4.2.1.35). Catalysed by 3-isopropylmalate/(R)-2-methylmalate dehydratase large subunit: CF386_12485.
Pyruvate => (S)-2-Acetolactate. (S)-2-Acetolactate + CO2 <=> 2 Pyruvate (R00226, EC 2.2.1.6). Catalysed by acetolactate synthase I/II/III large subunit: ilvB (CF386_04350), CF386_10260; acetolactate synthase I/III small subunit: CF386_04355.
(S)-2-Acetolactate => (R)-Acetoin. (S)-2-Acetolactate <=> (R)-Acetoin + CO2 (R02948, EC 4.1.1.5). Catalysed by acetolactate decarboxylase: CF386_08780, CF386_09640, CF386_12460.
Itaconate <=> Itaconyl-CoA. ATP + Itaconate + CoA <=> ADP + Orthophosphate + Itaconyl-CoA (R02404, EC 6.2.1.5). Catalysed by succinyl-CoA synthetase alpha subunit: CF386_05780; succinyl-CoA synthetase beta subunit: CF386_05775.
